DUMP biosynthesis in Acetobacterium woodii DSM 1030

Class: Pyrimidine metabolism. Proteins placed by automatic annotation (unreviewed entries).

Sub-pathway: dUMP from dCTP
Step 1 of 1: dCTP deaminase (dUMP-forming) (EC 3.5.4.30). Genes: dcd (Awo_c12930, H6LEH4)
  dCTP + 2 H2O = dUMP + NH4(+) + diphosphate [RHEA:19205]

Sub-pathway: dUMP from dCTP (dUTP route)
Step 2 of 2: dUTP diphosphatase (EC 3.6.1.23). Genes: dut1 (Awo_c14430, H6LFT8), dut2 (Awo_c19520, H6LJX7)
  dUTP + H2O = dUMP + diphosphate + H(+) [RHEA:10248]
